# Protein biosynthesis > organelle translation machineries > plastidial ribosome > large subunit proteome > psRPL1 component

Organism: Arabidopsis thaliana
Source: MapMan bin assignment (Mercator4 X4, Ensembl Plants 39)

Genes assigned to this bin (1):
- EMB3126 (Ribosomal protein L1p/L10e family)

Identifier: 17.6.2.1.1
Parent bin: Protein biosynthesis > organelle translation machineries > plastidial ribosome > large subunit proteome
